Fatty acid activation in Salinispira pacifica L21 RPul D2
Subsystem of EMBL GEMs Salinispira pacifica L21 RPul D2, a genome-scale metabolic model of Salinispira pacifica L21 RPul D2. It holds 3 reactions and 3 genes.
The model file names no subsystems; reactions are grouped by the subsystem or pathway that their identifiers have in BiGG, VMH, KEGG or MetaCyc, so a group may be only a fragment of its pathway.

1. Fatty acid  CoA ligase  hexadecanoate, EC 6.2.1.3
   ATP + CoA + Hexadecanoate (n-C16:0) -> AMP + Palmitoyl-CoA (n-C16:0CoA) + Diphosphate  (cytosol)
   Genes: WP_024268632.1 or WP_024268725.1 or WP_081719507.1

2. Fatty acid  CoA ligase  hexadecenoate
   ATP + CoA + Hexadecenoate (n-C16:1) -> AMP + Hexadecenoyl-CoA (n-C16:1CoA) + Diphosphate  (cytosol)
   Genes: WP_081719507.1

3. Fatty acid  CoA ligase  octadecenoate
   ATP + CoA + Octadecenoate (n-C18:1) -> AMP + Octadecenoyl-CoA (n-C18:1CoA) + Diphosphate  (cytosol)
   Genes: WP_081719507.1